L-phenylalanine degradation VI (Stickland reaction) in Minicystis rosea
Subsystem of Minicystis-rosea (paromita98/RECONSTRUCTION-OF-GENOME-SCALE-METABOLIC-MODEL), a genome-scale metabolic model of Minicystis rosea. It holds 16 reactions and 11 genes.

reaction | equation | compartment | EC | gene rule | PMID
rxn00483_c0: L-Tryptophan:2-oxoglutarate aminotransferase | 2-Oxoglutarate + L-Tryptophan <-> L-Glutamate + Indolepyruvate | cytosol | 2.6.1.1, 2.6.1.57, 2.6.1.27 | NZ_CP016211_1_1309306_1310451 | -
rxn00493_c0: L-Phenylalanine:2-oxoglutarate aminotransferase | 2-Oxoglutarate + L-Phenylalanine <-> L-Glutamate + Phenylpyruvate | cytosol | 2.6.1.1, 2.6.1.57, 2.6.1.27 | NZ_CP016211_1_1309306_1310451 | -
rxn01947_c0: 5-Hydroxy-L-tryptophan:2-oxoglutarate aminotransferase | 2-Oxoglutarate + 5-Hydroxy-L-tryptophan <-> L-Glutamate + 5-Hydroxyindolepyruvate | cytosol | 2.6.1.1, 2.6.1.57, 2.6.1.27 | NZ_CP016211_1_1309306_1310451 | -
rxn00997_c0: Phenyllactate:NAD+ oxidoreductase | NAD + PLCT <-> H+ + NADH + Phenylpyruvate | cytosol | 1.1.1.110, 1.1.1.222 | - | -
rxn00998_c0: Phenyllactate:NADP+ oxidoreductase | NADP + PLCT <-> H+ + NADPH + Phenylpyruvate | cytosol | 1.1.1.110, 1.1.1.222 | - | -
rxn01447_c0: Indolelactate:NAD+ oxidoreductase | NAD + Indolelactate <-> H+ + NADH + Indolepyruvate | cytosol | 1.1.1.110, 1.1.1.222 | - | -
rxn02392_c0: 4-hydroxyphenyllactate:NAD+ oxidoreductase | NAD + HPL <-> H+ + NADH + p-hydroxyphenylpyruvate | cytosol | 1.1.1.110, 1.1.1.222 | - | -
rxn02393_c0: (R)-3-(4-hydroxyphenyl)lactate:NAD+ 2-oxidoreductase | NAD + (R)-3-(4-Hydroxyphenyl)lactate <-> H+ + NADH + p-hydroxyphenylpyruvate | cytosol | 1.1.1.110, 1.1.1.222 | - | -
rxn02394_c0: 4-Hydroxyphenyllactate:NADP+ oxidoreductase | NADP + HPL <-> H+ + NADPH + p-hydroxyphenylpyruvate | cytosol | 1.1.1.110, 1.1.1.222 | - | -
rxn02395_c0: (R)-3-(4-hydroxyphenyl)lactate:NADP+ 2-oxidoreductase | NADP + (R)-3-(4-Hydroxyphenyl)lactate <-> H+ + NADPH + p-hydroxyphenylpyruvate | cytosol | 1.1.1.110, 1.1.1.222 | - | -
rxn07603_c0: (E)-cinnamoyl-CoA:(R)-phenyllactate CoA-transferase | H+ + PLCT + Cinnamoyl-CoA -> (E)-Cinnamate + (R)-Phenyllactyl-CoA | cytosol | 2.8.3.17 | - | -
rxn40746_c0: 3-(aryl)acrylate reductase | (E)-Cinnamate + ETF-Reduced -> H+ + ETF-Oxidized + Phenylpropanoate | cytosol | 1.3.8.15 | NZ_CP016211_1_10260505_10259369 or NZ_CP016211_1_11441501_11442628 or NZ_CP016211_1_12069915_12068788 or NZ_CP016211_1_12903599_12902478 or NZ_CP016211_1_13009530_13008382 or NZ_CP016211_1_13296540_13297664 or NZ_CP016211_1_14079111_14080229 or NZ_CP016211_1_1888611_1889738 or NZ_CP016211_1_2004133_2005251 or NZ_CP016211_1_8062730_8061591 | -
rxn43343_c0: 3-(aryl)acryloyl-CoA:(R)-3-(aryl)lactate CoA-transferase | Indolelactate + (E)-3-(indol-3-yl)acryloyl-CoA <-> (R)-3-(indol-3-yl)lactoyl-CoA + (2E)-3-(1H-indol-3-yl)prop-2-enoate | cytosol | 2.8.3.17 | - | -
rxn45361_c0: 3-(aryl)acrylate reductase | ETF-Reduced + (2E)-3-(1H-indol-3-yl)prop-2-enoate -> H+ + ETF-Oxidized + 3-(1H-indol-3-yl)propanoate | cytosol | 1.3.8.15 | NZ_CP016211_1_10260505_10259369 or NZ_CP016211_1_11441501_11442628 or NZ_CP016211_1_12069915_12068788 or NZ_CP016211_1_12903599_12902478 or NZ_CP016211_1_13009530_13008382 or NZ_CP016211_1_13296540_13297664 or NZ_CP016211_1_14079111_14080229 or NZ_CP016211_1_1888611_1889738 or NZ_CP016211_1_2004133_2005251 or NZ_CP016211_1_8062730_8061591 | -
rxn46948_c0: 3-(aryl)acryloyl-CoA:(R)-3-(aryl)lactate CoA-transferase | 4-Coumaroyl-CoA + (R)-3-(4-Hydroxyphenyl)lactate <-> 4-Coumarate + (2R)-2-hydroxy-3-(4-hydroxyphenyl)propanoyl-CoA | cytosol | 2.8.3.17 | - | -
rxn46031_c0: 3-(aryl)acrylate reductase | 4-Coumarate + ETF-Reduced -> H+ + ETF-Oxidized + Phloretate | cytosol | 1.3.8.15 | NZ_CP016211_1_10260505_10259369 or NZ_CP016211_1_11441501_11442628 or NZ_CP016211_1_12069915_12068788 or NZ_CP016211_1_12903599_12902478 or NZ_CP016211_1_13009530_13008382 or NZ_CP016211_1_13296540_13297664 or NZ_CP016211_1_14079111_14080229 or NZ_CP016211_1_1888611_1889738 or NZ_CP016211_1_2004133_2005251 or NZ_CP016211_1_8062730_8061591 | -

Genes: NZ_CP016211_1_1309306_1310451, NZ_CP016211_1_10260505_10259369, NZ_CP016211_1_11441501_11442628, NZ_CP016211_1_12069915_12068788, NZ_CP016211_1_12903599_12902478, NZ_CP016211_1_13009530_13008382, NZ_CP016211_1_13296540_13297664, NZ_CP016211_1_14079111_14080229, NZ_CP016211_1_1888611_1889738, NZ_CP016211_1_2004133_2005251, NZ_CP016211_1_8062730_8061591